CDP-diacylglycerol biosynthesis in Alteromonas portus

Class: Phospholipid metabolism. Proteins placed by automatic annotation (unreviewed entries).

Sub-pathway: CDP-diacylglycerol from sn-glycerol 3-phosphate
Step 1 of 3: glycerol-3-phosphate 1-O-acyltransferase (EC 2.3.1.15). Genes: plsB (E5672_12265, A0A4U0ZFF5)
  sn-glycerol 3-phosphate + an acyl-CoA = a 1-acyl-sn-glycero-3-phosphate + CoA [RHEA:15325]
Step 2 of 3: 1-acylglycerol-3-phosphate O-acyltransferase (EC 2.3.1.51). Genes: E5672_08805 (A0A4U0ZFB1)
  a 1-acyl-sn-glycero-3-phosphate + an acyl-CoA = a 1,2-diacyl-sn-glycero-3-phosphate + CoA [RHEA:19709]
Step 3 of 3: phosphatidate cytidylyltransferase (EC 2.7.7.41). Genes: E5672_01915 (A0A4U0ZR92)
  a 1,2-diacyl-sn-glycero-3-phosphate + CTP + H(+) = a CDP-1,2-diacyl-sn-glycerol + diphosphate [RHEA:16229]
